Carbapenem biosynthesis - Sphingomonas sanguinis
KEGG pathway ssag00332
Organism: Sphingomonas sanguinis (Prokaryotes > Bacteria > Alphaproteobacteria > Sphingomonas)
Projected from a reference pathway through KEGG orthologs, so not all of it need apply to this organism.
Class: Metabolism > Biosynthesis of other secondary metabolites

Carbapenems are broad-spectrum beta-lactam antibiotics, which are often considered as the antibiotics of last resort. A naturally occurring carbapenem, thienamycin, was first discovered in Streptomyces cattleya. This diagram shows how a simple carbapenem, carbapenem-3-carboxylate, is synthesized from malonyl-CoA and pyrroline-5-carboxylate. For structurally complex carbapenems, such as thienamycin, olivanic acid, epi-thienamycin and carbapenems of the OA-6129 group, uncertainty remains about the mechanism and timing for the inversion of the C-5 carbapenam bridgehead, the desaturation of the C-2/C-3 bond and the attachment of the C-2 and C-6 side chains.

Reactions:
- L-Glutamate => L-Glutamyl 5-phosphate. ATP + L-Glutamate <=> ADP + L-Glutamyl 5-phosphate (R00239, EC 2.7.2.11). Catalysed by glutamate 5-kinase: proB (KV697_16695).
- L-Glutamyl 5-phosphate => L-Glutamate 5-semialdehyde. L-Glutamate 5-semialdehyde + Orthophosphate + NADP+ <=> L-Glutamyl 5-phosphate + NADPH + H+ (R03313, EC 1.2.1.41). Catalysed by glutamate-5-semialdehyde dehydrogenase: KV697_08085.
